Pathway: Acarbose and validamycin biosynthesis - Treponema brennaborense
KEGG pathway tbe00525
Organism: Treponema brennaborense (Prokaryotes > Bacteria > Spirochaetota > Treponema)
The steps and any description are KEGG's general ones. This genome's genes are matched to them by orthology.
Only part of this genome's gene assignments is listed here.
Class: Metabolism > Biosynthesis of other secondary metabolites

Reactions:
- D-Glucose 1-phosphate => dTDP-glucose. dTTP + D-Glucose 1-phosphate <=> Diphosphate + dTDP-glucose (R02328, EC 2.7.7.24). Catalysed by glucose-1-phosphate thymidylyltransferase: Trebr_0374.
- dTDP-glucose => dTDP-4-oxo-6-deoxy-D-glucose. dTDP-glucose <=> dTDP-4-oxo-6-deoxy-D-glucose + H2O (R06513, EC 4.2.1.46). Catalysed by dTDP-glucose 4,6-dehydratase: Trebr_0371.
